Organism: Spirodela polyrhiza
Source: MapMan bin assignment (PLAZA 5.0)

Voltage-gated calcium cation channel (1):
Spipo14G0028300

Voltage-gated potassium cation channel (4):
Spipo20G0014300, Spipo21G0006200, Spipo4G0101200, Spipo8G0031700

Voltage-gated potassium cation channel (4):
Spipo25G0000400, Spipo2G0080200, Spipo8G0068400, Spipo8G0068300

Cyclic nucleotide-gated cation channel (10):
Spipo4G0015700, Spipo28G0016600, Spipo13G0042200, Spipo2G0093400, Spipo4G0002700, Spipo10G0011700, Spipo8G0046100, Spipo4G0002900, Spipo0G0186300, Spipo16G0054500

Cation channel (3):
Spipo2G0056400, Spipo2G0056500, Spipo2G0056600

MapMan bin: Solute transport > channels > VIC superfamily
Identifier: 24.3.2
Parent bin: Solute transport > channels
Child terms with annotated genes: Solute transport > channels > VIC superfamily > voltage-gated calcium cation channel (TPC) (1); Solute transport > channels > VIC superfamily > voltage-gated potassium cation channel (AKT/SKOR/GORK) (4); Solute transport > channels > VIC superfamily > voltage-gated potassium cation channel (TPK/KCO) (4); Solute transport > channels > VIC superfamily > cyclic nucleotide-gated cation channel (CNGC) (10); Solute transport > channels > VIC superfamily > cation channel (DMI1) (3)
